A KEGG organism pathway
Organism: Pseudomonas glycinae (Prokaryotes > Bacteria > other Gammaproteobacteria > Pseudomonas)
Genes are placed on KEGG's reference pathway by orthology. The organism may not use every step.

Genes
  AWU82_08955: 3'-5' exonuclease [K02342; EC 2.7.7.7]
  AWU82_16755: 3'-5' exonuclease [K02342; EC 2.7.7.7]
  AWU82_17890: DNA polymerase III subunit epsilon [K02342; EC 2.7.7.7]
  AWU82_03725: DNA polymerase III subunit alpha [K02337; EC 2.7.7.7]
  AWU82_01990: DNA polymerase III subunit gamma/tau [K02343; EC 2.7.7.7]
  holB (AWU82_24715): DNA polymerase III subunit delta' [K02341; EC 2.7.7.7]
  AWU82_16930: DNA polymerase III subunit delta [K02340; EC 2.7.7.7]
  AWU82_18930: DNA polymerase III subunit chi [K02339; EC 2.7.7.7]
  AWU82_29165: DNA polymerase III subunit chi [K02339; EC 2.7.7.7]
  AWU82_06385: DNA polymerase III subunit beta [K02338; EC 2.7.7.7]
  AWU82_04400: replicative DNA helicase [K02314; EC 5.6.2.3]
  AWU82_09140: DNA primase [K02316; EC 2.7.7.101]
  AWU82_17420: single-stranded DNA-binding protein [K03111]
  AWU82_17895: ribonuclease HI [K03469; EC 3.1.26.4]
  AWU82_03720: ribonuclease HII [K03470; EC 3.1.26.4]
  AWU82_06125: DNA polymerase I [K02335; EC 2.7.7.7]
  AWU82_01965: NAD-dependent DNA ligase LigA [K01972; EC 6.5.1.2]
  AWU82_08510: NAD-dependent DNA ligase LigB [K01972; EC 6.5.1.2]

The pathway described above: DNA replication - Pseudomonas glycinae
KEGG pathway pgy03030
Class: Genetic Information Processing > Replication and repair
